Organism: Lotus japonicus
Source: MapMan bin assignment (PLAZA 5.0)

Genes assigned to this bin (2):
- Lj3g0020155
- Lj3g0015680

MapMan bin: Protein modification > glycosylation > N-linked glycosylation > dolichol-phosphate-linked oligosaccharide precursor assembly > flippase (RFT1)
Identifier: 18.1.1.4.12
Parent bin: Protein modification > glycosylation > N-linked glycosylation > dolichol-phosphate-linked oligosaccharide precursor assembly
